Photosynthesis > CAM/C4 photosynthesis > phosphoenolpyruvate (PEP) carboxylase activity > PEP carboxylase regulatory kinase (PPCK)
Schrenkiella parvula, MapMan bin assignment (PLAZA 5.0)

Identifier: 1.4.1.2
Parent bin: Photosynthesis > CAM/C4 photosynthesis > phosphoenolpyruvate (PEP) carboxylase activity

Genes assigned to this bin (2):
- Sp1g07310
- Sp3g03380
